2509240.3 (emmamglass/ProbioticsAndWomensHealth): Nicotinate and nicotinamide metabolism
Organism: Blautia faecicola
12 reactions and 18 genes.
The model file names no subsystems; reactions are grouped by the subsystem or pathway that their identifiers have in BiGG, VMH, KEGG or MetaCyc, so a group may be only a fragment of its pathway.
Gene identifiers with a prefix, such as cle:Clole_3231, appear to be sequence matches in KEGG and can belong to other species.

1. NAD diphosphatase (rxn38181_c), EC 3.6.1.22, 3.6.1.9
   H2O + NAD → AMP + 2 H+ + Nicotinamide ribonucleotide  (cytosol)
   Genes: cle:Clole_3231 or bhu:bhn_I2652 or cno:NT01CX_0807

2. Nicotinamide ribonucleotide phosphohydrolase (rxn30860_c), EC 3.1.3.5
   Nicotinamide ribonucleotide + H2O ⇌ N-Ribosylnicotinamide + Phosphate  (cytosol)
   Genes: elm:ELI_2095 or bpro:PMF13cell1_04066 or bana:BARAN1_0251 or ibu:IB211_02953c or mdv:C5Q96_06450 or css:Cst_c08990

3. N-Ribosylnicotinamide:orthophosphate ribosyltransferase (rxn01646_c), EC 2.4.2.1
   Phosphate + N-Ribosylnicotinamide ⇌ Nicotinamide + H+ + Ribose 1-phosphate  (cytosol)
   Genes: cbol:CGC65_28495

4. Nicotinamidase (rxn38280_c), EC 3.5.1.19, 3.5.1.4
   H2O + Nicotinamide ⇌ NH3 + Niacin  (cytosol)
   Genes: clm:UPTC16712_0211

5. Nicotinate Phosphoribosyltransferase (rxn31946_c), EC 2.4.2.11
   PPi + Nicotinate ribonucleotide ⇌ Niacin + PRPP  (cytosol)
   Genes: aaxa:NCTC10138_01451 or byl:A4V09_19255

6. Nicotinate D-ribonucleoside:orthophosphate ribosyltransferase (rxn01647_c), EC 2.4.2.1
   Nicotinate D-ribonucleoside + Phosphate ⇌ H+ + Niacin + Ribose 1-phosphate  (cytosol)
   Genes: cbol:CGC65_28495

7. Atp:Nicotinamide-Nucleotide Adenylyltransferase, Nucleus (rxn35311_c), EC 2.7.7.1, 2.7.7.18
   ATP + Nicotinamide ribonucleotide ⇌ NAD + PPi  (cytosol)
   Genes: mul:MUL_3692 or bfi:CIY_18840 or rob:CK5_26500

8. Rxnbwi-19.X (rxn38696_c), EC 2.7.1.23
   ATP + NAD ⇌ NADP + ADP + H+  (cytosol)
   Genes: rum:CK1_01990

9. Nicotinate D-ribonucleotide phosphohydrolase (rxn02400_c), EC 3.1.3.5
   Nicotinate ribonucleotide + H2O → Nicotinate D-ribonucleoside + Phosphate  (cytosol)
   Genes: elm:ELI_2095 or bpro:PMF13cell1_04066 or bana:BARAN1_0251 or ibu:IB211_02953c or mdv:C5Q96_06450 or css:Cst_c08990

10. Nad(+) Synthase (Glutamine-Hydrolysing) (rxn33083_c), EC 6.3.5.1
   L-Glutamine + Deamido-NAD + H2O + ATP → NAD + PPi + AMP + L-Glutamate + 2 H+  (cytosol)
   Genes: byl:A4V09_16030

11. Atp:Nicotinamide-Nucleotide Adenylyltransferase, Nucleus (rxn35310_c), EC 2.7.7.1, 2.7.7.18
   ATP + Nicotinate ribonucleotide → PPi + Deamido-NAD  (cytosol)
   Genes: mul:MUL_3692 or bfi:CIY_18840 or rob:CK5_26500

12. Deamino-NAD+ nucleotidohydrolase (rxn02154_c), EC 3.6.1.22, 3.6.1.9
   H2O + Deamido-NAD ⇌ AMP + 2 H+ + Nicotinate ribonucleotide  (cytosol)
   Genes: cle:Clole_3231 or bhu:bhn_I2652 or cno:NT01CX_0807

Genes: elm:ELI_2095, bpro:PMF13cell1_04066, bana:BARAN1_0251, ibu:IB211_02953c, mdv:C5Q96_06450, css:Cst_c08990, byl:A4V09_16030, aaxa:NCTC10138_01451, byl:A4V09_19255, mul:MUL_3692, bfi:CIY_18840, rob:CK5_26500, cbol:CGC65_28495, cle:Clole_3231, bhu:bhn_I2652, cno:NT01CX_0807, rum:CK1_01990, clm:UPTC16712_0211